Organism: Brucella daejeonensis. Proteins placed by automatic annotation (unreviewed entries).

Member: 3-hydroxyisobutyrate dehydrogenase (EC 1.1.1.31). Genes: FHS76_001521 (A0A7W9AWS4)
  3-hydroxy-2-methylpropanoate + NAD(+) = 2-methyl-3-oxopropanoate + NADH + H(+) [RHEA:17681]

Pathway: L-valine degradation (amino-acid degradation) in Brucella daejeonensis.
